Organism: Desulfocapsa sulfexigens DSM 10523. Proteins placed by automatic annotation (unreviewed entries).

Member: tRNA-guanosine(34) preQ1 transglycosylase (EC 2.4.2.29). Genes: tgt (UWK_00628, M1NBM4)
  7-aminomethyl-7-carbaguanine + guanosine(34) in tRNA = 7-aminomethyl-7-carbaguanosine(34) in tRNA + guanine [RHEA:24104]
Member: S-adenosylmethionine:tRNA ribosyltransferase-isomerase (EC 2.4.99.17). Genes: queA (UWK_02143, M1PQK7)
  7-aminomethyl-7-carbaguanosine(34) in tRNA + S-adenosyl-L-methionine = epoxyqueuosine(34) in tRNA + adenine + L-methionine + 2 H(+) [RHEA:32155]
Member: epoxyqueuosine reductase (EC 1.17.99.6). Genes: queH (UWK_01094, M1PMJ4)
  epoxyqueuosine(34) in tRNA + AH2 = queuosine(34) in tRNA + A + H2O [RHEA:32159]

Pathway: tRNA-queuosine biosynthesis (trna modification) in Desulfocapsa sulfexigens DSM 10523.
